Lelliottia_amnigena_S16_bc16__testmultiplegenomes_RAST_fbamodel_SEED_model (TheMEMOLab/SalmonMicrobialGenomeAtlas_SMGA): Reactions with no subsystem (part 1 of 4)
Organism: Lelliottia amnigena
377 reactions and 316 genes.

1. succinate dehyrdogenase (rxn10126_c0)
   FADH2 + Ubiquinone-8 => FAD + H+ + Ubiquinol-8  (cytosol_0)
   Genes: Lelliottia_amnigena_S16_bc16__testmultiplegenomes.RAST.CDS.1098 or Lelliottia_amnigena_S16_bc16__testmultiplegenomes.RAST.CDS.1097

2. lactate oxidation (rxn08792_c0), EC 1.1.2.3
   L-Lactate + Ubiquinone-8 => Pyruvate + Ubiquinol-8  (cytosol_0)
   Genes: Lelliottia_amnigena_S16_bc16__testmultiplegenomes.RAST.CDS.53 or Lelliottia_amnigena_S16_bc16__testmultiplegenomes.RAST.CDS.2241

3. UTP pyruvate 2 O phosphotransferase (rxn00460_c0), EC 2.7.1.40
   Pyruvate + UTP => UDP + Phosphoenolpyruvate + H+  (cytosol_0)
   Genes: Lelliottia_amnigena_S16_bc16__testmultiplegenomes.RAST.CDS.4455 or Lelliottia_amnigena_S16_bc16__testmultiplegenomes.RAST.CDS.452

4. CTP pyruvate 2 O phosphotransferase (rxn00411_c0), EC 2.7.1.40
   Pyruvate + CTP => Phosphoenolpyruvate + H+ + CDP  (cytosol_0)
   Genes: Lelliottia_amnigena_S16_bc16__testmultiplegenomes.RAST.CDS.452 or Lelliottia_amnigena_S16_bc16__testmultiplegenomes.RAST.CDS.4455

5. ribonucleoside-diphosphate reductase (CDP) (glutaredoxin) (rxn09233_c0)
   CDP + glutaredoxin (reduced) <=> H2O + dCDP + glutaredoxin (oxidized)  (cytosol_0)
   Genes: Lelliottia_amnigena_S16_bc16__testmultiplegenomes.RAST.CDS.949 or Lelliottia_amnigena_S16_bc16__testmultiplegenomes.RAST.CDS.705

6. ribonucleoside-diphosphate reductase (ADP) (glutaredoxin) (rxn09231_c0)
   ADP + glutaredoxin (reduced) <=> H2O + dADP + glutaredoxin (oxidized)  (cytosol_0)
   Genes: Lelliottia_amnigena_S16_bc16__testmultiplegenomes.RAST.CDS.705 or Lelliottia_amnigena_S16_bc16__testmultiplegenomes.RAST.CDS.949

7. guanylate kinase (GMP:dATP) (rxn09562_c0)
   H+ + dATP + GMP <=> GDP + dADP  (cytosol_0)
   Genes: Lelliottia_amnigena_S16_bc16__testmultiplegenomes.RAST.CDS.2283

8. ribonucleoside-diphosphate reductase (UDP) (glutaredoxin) (rxn09234_c0)
   UDP + glutaredoxin (reduced) <=> H2O + dUDP + glutaredoxin (oxidized)  (cytosol_0)
   Genes: Lelliottia_amnigena_S16_bc16__testmultiplegenomes.RAST.CDS.705 or Lelliottia_amnigena_S16_bc16__testmultiplegenomes.RAST.CDS.2246 or Lelliottia_amnigena_S16_bc16__testmultiplegenomes.RAST.CDS.949

9. phosphoadenylyl-sulfate reductase (glutaredoxin) (rxn09069_c0), EC 1.8.4.8
   3-phosphoadenylylsulfate + glutaredoxin (reduced) <=> Adenosine 3-5-bisphosphate + H+ + Sulfite + glutaredoxin (oxidized)  (cytosol_0)
   Genes: Lelliottia_amnigena_S16_bc16__testmultiplegenomes.RAST.CDS.2246 or Lelliottia_amnigena_S16_bc16__testmultiplegenomes.RAST.CDS.705 or Lelliottia_amnigena_S16_bc16__testmultiplegenomes.RAST.CDS.949

10. Adenosine 3 5 bisphosphate 3 phosphohydrolase (rxn00137_c0), EC 3.1.3.7
   H2O + Adenosine 3-5-bisphosphate => Phosphate + AMP  (cytosol_0)
   Genes: Lelliottia_amnigena_S16_bc16__testmultiplegenomes.RAST.CDS.1950

11. ribonucleoside-diphosphate reductase (GDP) (glutaredoxin) (rxn09232_c0)
   GDP + glutaredoxin (reduced) <=> H2O + dGDP + glutaredoxin (oxidized)  (cytosol_0)
   Genes: Lelliottia_amnigena_S16_bc16__testmultiplegenomes.RAST.CDS.2246

12. citrate oxaloacetate lyase forming acetate from the pro S carboxymethyl group of citrate (rxn00265_c0), EC 4.1.3.6
   Citrate => Acetate + Oxaloacetate  (cytosol_0)
   Genes: (Lelliottia_amnigena_S16_bc16__testmultiplegenomes.RAST.CDS.3267 or Lelliottia_amnigena_S16_bc16__testmultiplegenomes.RAST.CDS.3268) or Lelliottia_amnigena_S16_bc16__testmultiplegenomes.RAST.CDS.3266 or Lelliottia_amnigena_S16_bc16__testmultiplegenomes.RAST.CDS.3269

13. Biotin sulfoxide reductase (rxn08178_c0)
   NADH + H+ + d-biotin d-sulfoxide => H2O + NAD + BIOT  (cytosol_0)
   Genes: Lelliottia_amnigena_S16_bc16__testmultiplegenomes.RAST.CDS.2193 or Lelliottia_amnigena_S16_bc16__testmultiplegenomes.RAST.CDS.2193 or Lelliottia_amnigena_S16_bc16__testmultiplegenomes.RAST.CDS.2193

14. GramNegativeBiomass auto biomass (bio1)
   0.00280616 FMN + 0.184355 L-Proline + 0.135407 GTP + 0.00280616 10-Formyltetrahydrofolate + 0.0311453 Phosphatidylglycerol dioctadecanoyl + 0.00280616 Co2+ + 0.427934 L-Alanine + 0.00280616 UDP-N-acetylglucosamine + 0.00280616 FAD + 0.00280616 GSH + 0.00280616 BIOT + 0.00280616 5-Methyltetrahydrofolate + RNA transcription + 0.00280616 Cu2+ + 0.00280616 Siroheme + 0.00280616 Fe2+ + 0.241799 L-Isoleucine + 0.375389 L-Leucine + 0.00280616 Riboflavin + 0.00280616 NAD + 0.50987 Glycine + DNA replication + 0.120677 L-Tyrosine + 0.219088 L-Glutamate + 0.00280616 Calomide + 0.00280616 Mg + 0.00280616 Sulfate + 0.0169494 dGTP + 0.00280616 Putrescine + 0.015091 TTP + 0.0169494 dCTP + 0.00280616 Tetrahydrofolate + 0.285438 L-Lysine + 0.00280616 Ubiquinone-8 + 35.5403 H2O + Protein biosynthesis + 0.00280616 ACP + 0.00280616 Heme + 0.0761465 L-Cysteine + 0.200831 L-Aspartate + 0.00280616 Spermidine + 0.00280616 K+ + 0.0250106 Bactoprenyl diphosphate + 0.00280616 S-Adenosyl-L-methionine + 0.211073 L-Threonine + 0.00280616 Pyridoxal phosphate + 0.0311453 phosphatidylethanolamine dioctadecanoyl + 0.00280616 Cl- + 0.0908319 UTP + 0.015091 dATP + 0.0841036 CTP + 0.246697 L-Arginine + 0.00280616 Zn2+ + 0.00280616 2-Demethylmenaquinone 8 + 0.200831 L-Asparagine + 0.00280616 Mn2+ + 40.1102 ATP + 0.0250106 Peptidoglycan polymer (n subunits) + 0.127801 L-Methionine + 0.0311453 Stearoylcardiolipin (B. subtilis) + 0.219088 L-Glutamine + 0.0792636 L-Histidine + 0.00280616 NADP + 0.00280616 Menaquinone 8 + 0.00280616 fe3 + 0.154519 L-Phenylalanine + 0.0472019 L-Tryptophan + 0.00280616 TPP + 0.00280616 Ca2+ + 0.352233 L-Valine + 0.179456 L-Serine + 0.0250106 core oligosaccharide lipid A + 0.00280616 CoA => 39.9972 Phosphate + 0.0250106 Peptidoglycan polymer (n-1 subunits) + 40 ADP + Biomass + 0.00280616 Dimethylbenzimidazole + 40 H+ + 0.484599 PPi + 0.00280616 Cobinamide + 0.00280616 apo-ACP  (cytosol_0)

15. Peptidoglycan subunit synthesis (rxn10199_c0)
   Undecaprenyl-diphospho-N-acetylmuramoyl--N-acetylglucosamine-L-ala-D-glu-meso-2-6-diaminopimeloyl-D-ala-D-ala + Peptidoglycan polymer (n-1 subunits) <=> Bactoprenyl diphosphate + Peptidoglycan polymer (n subunits)  (cytosol_0)
   Genes: Lelliottia_amnigena_S16_bc16__testmultiplegenomes.RAST.CDS.1620 or Lelliottia_amnigena_S16_bc16__testmultiplegenomes.RAST.CDS.2789 or Lelliottia_amnigena_S16_bc16__testmultiplegenomes.RAST.CDS.2790

16. 3-Hydroxy-2-methylpropanoate:NAD+ oxidoreductase (rxn01480_c0), EC 1.1.1.31
   NAD + 3-Hydroxyisobutyrate <=> NADH + H+ + 3-Oxo-2-methylpropanoate  (cytosol_0)
   Genes: Lelliottia_amnigena_S16_bc16__testmultiplegenomes.RAST.CDS.3860 or Lelliottia_amnigena_S16_bc16__testmultiplegenomes.RAST.CDS.2624 or Lelliottia_amnigena_S16_bc16__testmultiplegenomes.RAST.CDS.3857 or Lelliottia_amnigena_S16_bc16__testmultiplegenomes.RAST.CDS.3859 or Lelliottia_amnigena_S16_bc16__testmultiplegenomes.RAST.CDS.3858

17. Dihydrolipoamide:NAD+ oxidoreductase (rxn01241_c0), EC 1.8.1.4
   NAD + Dihydrolipoamide <=> NADH + H+ + Lipoamide  (cytosol_0)
   Genes: Lelliottia_amnigena_S16_bc16__testmultiplegenomes.RAST.CDS.1647 or Lelliottia_amnigena_S16_bc16__testmultiplegenomes.RAST.CDS.1647

18. protein dithiol NADP plus oxidoreductase (rxn06526_c0), EC 1.8.1.8
   NADP + Protein dithiol <=> NADPH + H+ + Protein disulfide  (cytosol_0)
   Genes: Lelliottia_amnigena_S16_bc16__testmultiplegenomes.RAST.CDS.2025 or Lelliottia_amnigena_S16_bc16__testmultiplegenomes.RAST.CDS.2024

19. FACOAL160(ISO) (rxn05250_c0), EC 6.2.1.3
   ATP + CoA + fa6 => PPi + AMP + fa6coa  (cytosol_0)
   Genes: Lelliottia_amnigena_S16_bc16__testmultiplegenomes.RAST.CDS.350 or Lelliottia_amnigena_S16_bc16__testmultiplegenomes.RAST.CDS.351 or Lelliottia_amnigena_S16_bc16__testmultiplegenomes.RAST.CDS.4511

20. isohexadecanoyl-glycerol-3-phosphate O-acyltransferase (rxn10210_c0), EC 2.3.1.15
   Glycerol-3-phosphate + fa6coa => CoA + 1-isohexadecanoyl-sn-glycerol 3-phosphate  (cytosol_0)
   Genes: Lelliottia_amnigena_S16_bc16__testmultiplegenomes.RAST.CDS.2108

21. Acyl carrier protein acetyltransferase (rxn05457_c0)
   CoA + Myristoyl-ACP <=> Myristoyl-CoA + ACP  (cytosol_0)
   Genes: Lelliottia_amnigena_S16_bc16__testmultiplegenomes.RAST.CDS.2830 or Lelliottia_amnigena_S16_bc16__testmultiplegenomes.RAST.CDS.671

22. myristoyl CoA hydrolase (rxn08441_c0), EC 3.1.2.2
   H2O + Myristoyl-CoA => CoA + H+ + Myristic acid  (cytosol_0)
   Genes: Lelliottia_amnigena_S16_bc16__testmultiplegenomes.RAST.CDS.1413

23. Lysophospholipase L2 (2-acylglycerophosphoethanolamine, n-C14:0) (rxn08839_c0), EC 3.1.1.5
   H2O + 2-Acyl-sn-glycero-3-phosphoethanolamine tetradecanoyl <=> H+ + Glycerophosphoethanolamine + Myristic acid  (cytosol_0)
   Genes: Lelliottia_amnigena_S16_bc16__testmultiplegenomes.RAST.CDS.2602

24. Lysophospholipase L1 (2-acylglycerophosphoethanolamine, n-C16:1) (periplasm) (rxn08807_c0), EC 3.1.1.5
   H2O + 1-Acyl-sn-glycero-3-phosphoethanolamine hexadec-9-enoyl <=> H+ + Glycerophosphoethanolamine + hexadecenoate  (cytosol_0)
   Genes: Lelliottia_amnigena_S16_bc16__testmultiplegenomes.RAST.CDS.2602

25. Lysophospholipase L2 (2-acylglycerophosphoethanolamine, n-C12:0) (rxn08838_c0), EC 3.1.1.5
   H2O + 2-Acyl-sn-glycero-3-phosphoethanolamine dodecanoyl <=> H+ + Glycerophosphoethanolamine + ddca  (cytosol_0)
   Genes: Lelliottia_amnigena_S16_bc16__testmultiplegenomes.RAST.CDS.2602

26. Lysophospholipase L2 (2-acylglycerophosphoethanolamine, n-C16:0) (rxn08841_c0), EC 3.1.1.5
   H2O + 2-Acyl-sn-glycero-3-phosphoethanolamine (n-C16:0) <=> H+ + Palmitate + Glycerophosphoethanolamine  (cytosol_0)
   Genes: Lelliottia_amnigena_S16_bc16__testmultiplegenomes.RAST.CDS.2602

27. Lysophospholipase L1 (2-acylglycerophosphotidate, n-C16:0) (periplasm) (rxn08799_c0), EC 3.1.1.5
   H2O + 1-hexadecanoyl-sn-glycerol 3-phosphate <=> 2 H+ + Glycerol-3-phosphate + Palmitate  (cytosol_0)
   Genes: Lelliottia_amnigena_S16_bc16__testmultiplegenomes.RAST.CDS.2602

28. glycerol-3-phosphate dehydrogenase (menaquinone-8) (rxn08557_c0), EC 1.1.99.5
   Glycerol-3-phosphate + Menaquinone 8 => Glycerone-phosphate + Menaquinol 8  (cytosol_0)
   Genes: Lelliottia_amnigena_S16_bc16__testmultiplegenomes.RAST.CDS.2755 or (Lelliottia_amnigena_S16_bc16__testmultiplegenomes.RAST.CDS.3953 and Lelliottia_amnigena_S16_bc16__testmultiplegenomes.RAST.CDS.3954)

29. Glycerone phosphate phosphohydrolase (alkaline optimum) (rxn00743_c0), EC 3.1.3.1, 3.1.3.2
   H2O + Glycerone-phosphate => Phosphate + Glycerone  (cytosol_0)
   Genes: Lelliottia_amnigena_S16_bc16__testmultiplegenomes.RAST.CDS.1492

30. fumarate reductase (rxn08527_c0), EC 1.3.99.1
   Fumarate + Menaquinol 8 <=> Succinate + Menaquinone 8  (cytosol_0)
   Genes: Lelliottia_amnigena_S16_bc16__testmultiplegenomes.RAST.CDS.2005 and Lelliottia_amnigena_S16_bc16__testmultiplegenomes.RAST.CDS.1098 and Lelliottia_amnigena_S16_bc16__testmultiplegenomes.RAST.CDS.1097 and Lelliottia_amnigena_S16_bc16__testmultiplegenomes.RAST.CDS.2006

31. fumarate reductase (rxn08528_c0), EC 1.3.99.1
   Fumarate + 2-Demethylmenaquinol 8 <=> Succinate + 2-Demethylmenaquinone 8  (cytosol_0)
   Genes: Lelliottia_amnigena_S16_bc16__testmultiplegenomes.RAST.CDS.2005 and Lelliottia_amnigena_S16_bc16__testmultiplegenomes.RAST.CDS.1098 and Lelliottia_amnigena_S16_bc16__testmultiplegenomes.RAST.CDS.1097 and Lelliottia_amnigena_S16_bc16__testmultiplegenomes.RAST.CDS.2006

32. protoporphyrinogen oxidase (anaerobic) (rxn09180_c0), EC 1.3.3.4
   3 Fumarate + ProtoporphyrinogenIX <=> 3 Succinate + Protoporphyrin  (cytosol_0)
   Genes: Lelliottia_amnigena_S16_bc16__testmultiplegenomes.RAST.CDS.2628

33. O-Succinyl-L-homoserine succinate-lyase (adding cysteine) (rxn01816_c0), EC 2.5.1.48
   Succinate + H+ + Cystathionine <=> L-Cysteine + O-Succinyl-L-homoserine  (cytosol_0)
   Genes: Lelliottia_amnigena_S16_bc16__testmultiplegenomes.RAST.CDS.2531

34. Gly-Cys aminopeptidase (rxn12844_c0), EC 3.4.11.2
   H2O + Gly-Cys <=> Glycine + L-Cysteine  (cytosol_0)
   Genes: (Lelliottia_amnigena_S16_bc16__testmultiplegenomes.RAST.CDS.1600 or Lelliottia_amnigena_S16_bc16__testmultiplegenomes.RAST.CDS.794) or Lelliottia_amnigena_S16_bc16__testmultiplegenomes.RAST.CDS.970 or Lelliottia_amnigena_S16_bc16__testmultiplegenomes.RAST.CDS.843 or (Lelliottia_amnigena_S16_bc16__testmultiplegenomes.RAST.CDS.3766 or Lelliottia_amnigena_S16_bc16__testmultiplegenomes.RAST.CDS.2967) or Lelliottia_amnigena_S16_bc16__testmultiplegenomes.RAST.CDS.970 or Lelliottia_amnigena_S16_bc16__testmultiplegenomes.RAST.CDS.3727

35. aminopeptidase (rxn12637_c0), EC 3.4.13.18
   H2O + gly-asp-L <=> Glycine + L-Aspartate  (cytosol_0)
   Genes: (Lelliottia_amnigena_S16_bc16__testmultiplegenomes.RAST.CDS.794 or Lelliottia_amnigena_S16_bc16__testmultiplegenomes.RAST.CDS.1600) or Lelliottia_amnigena_S16_bc16__testmultiplegenomes.RAST.CDS.970 or Lelliottia_amnigena_S16_bc16__testmultiplegenomes.RAST.CDS.843 or (Lelliottia_amnigena_S16_bc16__testmultiplegenomes.RAST.CDS.2967 or Lelliottia_amnigena_S16_bc16__testmultiplegenomes.RAST.CDS.3766) or Lelliottia_amnigena_S16_bc16__testmultiplegenomes.RAST.CDS.970 or Lelliottia_amnigena_S16_bc16__testmultiplegenomes.RAST.CDS.3727

36. Gly-Phe aminopeptidase (rxn12846_c0), EC 3.4.11.2
   H2O + Gly-Phe <=> Glycine + L-Phenylalanine  (cytosol_0)
   Genes: (Lelliottia_amnigena_S16_bc16__testmultiplegenomes.RAST.CDS.794 or Lelliottia_amnigena_S16_bc16__testmultiplegenomes.RAST.CDS.1600) or Lelliottia_amnigena_S16_bc16__testmultiplegenomes.RAST.CDS.970 or Lelliottia_amnigena_S16_bc16__testmultiplegenomes.RAST.CDS.843 or (Lelliottia_amnigena_S16_bc16__testmultiplegenomes.RAST.CDS.2967 or Lelliottia_amnigena_S16_bc16__testmultiplegenomes.RAST.CDS.3766) or Lelliottia_amnigena_S16_bc16__testmultiplegenomes.RAST.CDS.970 or Lelliottia_amnigena_S16_bc16__testmultiplegenomes.RAST.CDS.3727

37. aminopeptidase (rxn12641_c0), EC 3.4.13.18
   H2O + L-alanylglycine <=> Glycine + L-Alanine  (cytosol_0)
   Genes: (Lelliottia_amnigena_S16_bc16__testmultiplegenomes.RAST.CDS.1600 or Lelliottia_amnigena_S16_bc16__testmultiplegenomes.RAST.CDS.794) or Lelliottia_amnigena_S16_bc16__testmultiplegenomes.RAST.CDS.970 or Lelliottia_amnigena_S16_bc16__testmultiplegenomes.RAST.CDS.843 or (Lelliottia_amnigena_S16_bc16__testmultiplegenomes.RAST.CDS.2967 or Lelliottia_amnigena_S16_bc16__testmultiplegenomes.RAST.CDS.3766) or Lelliottia_amnigena_S16_bc16__testmultiplegenomes.RAST.CDS.970 or Lelliottia_amnigena_S16_bc16__testmultiplegenomes.RAST.CDS.3727

38. Gly-Try aminopeptidase (rxn12847_c0), EC 3.4.11.2
   H2O + Gly-Tyr <=> Glycine + L-Tyrosine  (cytosol_0)
   Genes: (Lelliottia_amnigena_S16_bc16__testmultiplegenomes.RAST.CDS.1600 or Lelliottia_amnigena_S16_bc16__testmultiplegenomes.RAST.CDS.794) or Lelliottia_amnigena_S16_bc16__testmultiplegenomes.RAST.CDS.970 or Lelliottia_amnigena_S16_bc16__testmultiplegenomes.RAST.CDS.843 or (Lelliottia_amnigena_S16_bc16__testmultiplegenomes.RAST.CDS.3766 or Lelliottia_amnigena_S16_bc16__testmultiplegenomes.RAST.CDS.2967) or Lelliottia_amnigena_S16_bc16__testmultiplegenomes.RAST.CDS.970 or Lelliottia_amnigena_S16_bc16__testmultiplegenomes.RAST.CDS.3727

39. aminopeptidase (rxn12646_c0), EC 3.4.13.18
   H2O + Gly-Gln <=> Glycine + L-Glutamine  (cytosol_0)
   Genes: (Lelliottia_amnigena_S16_bc16__testmultiplegenomes.RAST.CDS.794 or Lelliottia_amnigena_S16_bc16__testmultiplegenomes.RAST.CDS.1600) or Lelliottia_amnigena_S16_bc16__testmultiplegenomes.RAST.CDS.970 or Lelliottia_amnigena_S16_bc16__testmultiplegenomes.RAST.CDS.843 or (Lelliottia_amnigena_S16_bc16__testmultiplegenomes.RAST.CDS.3766 or Lelliottia_amnigena_S16_bc16__testmultiplegenomes.RAST.CDS.2967) or Lelliottia_amnigena_S16_bc16__testmultiplegenomes.RAST.CDS.970 or Lelliottia_amnigena_S16_bc16__testmultiplegenomes.RAST.CDS.3727

40. methionyl aminopeptidase (rxn12634_c0)
   H2O + gly-glu-L <=> L-Glutamate + Glycine  (cytosol_0)
   Genes: (Lelliottia_amnigena_S16_bc16__testmultiplegenomes.RAST.CDS.1600 or Lelliottia_amnigena_S16_bc16__testmultiplegenomes.RAST.CDS.794) or Lelliottia_amnigena_S16_bc16__testmultiplegenomes.RAST.CDS.970 or Lelliottia_amnigena_S16_bc16__testmultiplegenomes.RAST.CDS.843 or (Lelliottia_amnigena_S16_bc16__testmultiplegenomes.RAST.CDS.3766 or Lelliottia_amnigena_S16_bc16__testmultiplegenomes.RAST.CDS.2967) or Lelliottia_amnigena_S16_bc16__testmultiplegenomes.RAST.CDS.970 or Lelliottia_amnigena_S16_bc16__testmultiplegenomes.RAST.CDS.3727

41. 10-Formyltetrahydrofolate:L-glutamate ligase (ADP-forming) (rxn01210_c0), EC 6.3.2.12, 6.3.2.17
   ATP + L-Glutamate + 10-Formyltetrahydrofolate => ADP + Phosphate + H+ + 10-Formyl-THF-L-glutamate  (cytosol_0)
   Genes: (Lelliottia_amnigena_S16_bc16__testmultiplegenomes.RAST.CDS.3883 or Lelliottia_amnigena_S16_bc16__testmultiplegenomes.RAST.CDS.3884) and (Lelliottia_amnigena_S16_bc16__testmultiplegenomes.RAST.CDS.3884 or Lelliottia_amnigena_S16_bc16__testmultiplegenomes.RAST.CDS.3883)

42. methionyl aminopeptidase (rxn12640_c0)
   H2O + ala-L-glu-L <=> L-Glutamate + L-Alanine  (cytosol_0)
   Genes: (Lelliottia_amnigena_S16_bc16__testmultiplegenomes.RAST.CDS.1600 or Lelliottia_amnigena_S16_bc16__testmultiplegenomes.RAST.CDS.794) or Lelliottia_amnigena_S16_bc16__testmultiplegenomes.RAST.CDS.970 or Lelliottia_amnigena_S16_bc16__testmultiplegenomes.RAST.CDS.843 or (Lelliottia_amnigena_S16_bc16__testmultiplegenomes.RAST.CDS.3766 or Lelliottia_amnigena_S16_bc16__testmultiplegenomes.RAST.CDS.2967) or Lelliottia_amnigena_S16_bc16__testmultiplegenomes.RAST.CDS.970 or Lelliottia_amnigena_S16_bc16__testmultiplegenomes.RAST.CDS.3727

43. gamma glutamyltranspeptidase family protein (rxn02792_c0), EC 2.3.2.2
   L-Glutamate + H+ + L-3-Cyanoalanine => H2O + CO2 + gamma-Glutamyl-3-aminopropiononitrile  (cytosol_0)
   Genes: Lelliottia_amnigena_S16_bc16__testmultiplegenomes.RAST.CDS.1547 or Lelliottia_amnigena_S16_bc16__testmultiplegenomes.RAST.CDS.2739

44. methionyl aminopeptidase (rxn12644_c0)
   H2O + ala-L-Thr-L <=> L-Alanine + L-Threonine  (cytosol_0)
   Genes: (Lelliottia_amnigena_S16_bc16__testmultiplegenomes.RAST.CDS.1600 or Lelliottia_amnigena_S16_bc16__testmultiplegenomes.RAST.CDS.794) or Lelliottia_amnigena_S16_bc16__testmultiplegenomes.RAST.CDS.970 or Lelliottia_amnigena_S16_bc16__testmultiplegenomes.RAST.CDS.843 or (Lelliottia_amnigena_S16_bc16__testmultiplegenomes.RAST.CDS.2967 or Lelliottia_amnigena_S16_bc16__testmultiplegenomes.RAST.CDS.3766) or Lelliottia_amnigena_S16_bc16__testmultiplegenomes.RAST.CDS.970 or Lelliottia_amnigena_S16_bc16__testmultiplegenomes.RAST.CDS.3727

45. aminopeptidase (rxn12639_c0), EC 3.4.13.18
   H2O + Ala-Gln <=> L-Alanine + L-Glutamine  (cytosol_0)
   Genes: (Lelliottia_amnigena_S16_bc16__testmultiplegenomes.RAST.CDS.794 or Lelliottia_amnigena_S16_bc16__testmultiplegenomes.RAST.CDS.1600) or Lelliottia_amnigena_S16_bc16__testmultiplegenomes.RAST.CDS.970 or Lelliottia_amnigena_S16_bc16__testmultiplegenomes.RAST.CDS.843 or (Lelliottia_amnigena_S16_bc16__testmultiplegenomes.RAST.CDS.3766 or Lelliottia_amnigena_S16_bc16__testmultiplegenomes.RAST.CDS.2967) or Lelliottia_amnigena_S16_bc16__testmultiplegenomes.RAST.CDS.970 or Lelliottia_amnigena_S16_bc16__testmultiplegenomes.RAST.CDS.3727

46. aminopeptidase (rxn12633_c0), EC 3.4.13.18
   H2O + ala-L-asp-L <=> L-Alanine + L-Aspartate  (cytosol_0)
   Genes: (Lelliottia_amnigena_S16_bc16__testmultiplegenomes.RAST.CDS.1600 or Lelliottia_amnigena_S16_bc16__testmultiplegenomes.RAST.CDS.794) or Lelliottia_amnigena_S16_bc16__testmultiplegenomes.RAST.CDS.970 or Lelliottia_amnigena_S16_bc16__testmultiplegenomes.RAST.CDS.843 or (Lelliottia_amnigena_S16_bc16__testmultiplegenomes.RAST.CDS.3766 or Lelliottia_amnigena_S16_bc16__testmultiplegenomes.RAST.CDS.2967) or Lelliottia_amnigena_S16_bc16__testmultiplegenomes.RAST.CDS.970 or Lelliottia_amnigena_S16_bc16__testmultiplegenomes.RAST.CDS.3727

47. aminopeptidase (rxn12642_c0), EC 3.4.13.18
   H2O + Ala-His <=> L-Alanine + L-Histidine  (cytosol_0)
   Genes: (Lelliottia_amnigena_S16_bc16__testmultiplegenomes.RAST.CDS.794 or Lelliottia_amnigena_S16_bc16__testmultiplegenomes.RAST.CDS.1600) or Lelliottia_amnigena_S16_bc16__testmultiplegenomes.RAST.CDS.970 or Lelliottia_amnigena_S16_bc16__testmultiplegenomes.RAST.CDS.843 or (Lelliottia_amnigena_S16_bc16__testmultiplegenomes.RAST.CDS.2967 or Lelliottia_amnigena_S16_bc16__testmultiplegenomes.RAST.CDS.3766) or Lelliottia_amnigena_S16_bc16__testmultiplegenomes.RAST.CDS.970 or Lelliottia_amnigena_S16_bc16__testmultiplegenomes.RAST.CDS.3727

48. methionyl aminopeptidase (rxn12636_c0)
   H2O + H+ + met-L-ala-L <=> L-Alanine + L-Methionine  (cytosol_0)
   Genes: (Lelliottia_amnigena_S16_bc16__testmultiplegenomes.RAST.CDS.794 or Lelliottia_amnigena_S16_bc16__testmultiplegenomes.RAST.CDS.1600) or Lelliottia_amnigena_S16_bc16__testmultiplegenomes.RAST.CDS.970 or Lelliottia_amnigena_S16_bc16__testmultiplegenomes.RAST.CDS.843 or (Lelliottia_amnigena_S16_bc16__testmultiplegenomes.RAST.CDS.3766 or Lelliottia_amnigena_S16_bc16__testmultiplegenomes.RAST.CDS.2967) or Lelliottia_amnigena_S16_bc16__testmultiplegenomes.RAST.CDS.970 or Lelliottia_amnigena_S16_bc16__testmultiplegenomes.RAST.CDS.3727

49. L-methionine-S-oxide reductase (rxn08918_c0), EC 1.8.4.5
   trdrd + L-Methionine Sulfoxide <=> H2O + L-Methionine + trdox  (cytosol_0)
   Genes: Lelliottia_amnigena_S16_bc16__testmultiplegenomes.RAST.CDS.2193

50. L methionine thioredoxin disulfide S oxidoreductase L methionine R S oxide forming (rxn07439_c0), EC 1.8.4.14
   H2O + L-Methionine + trdox <=> trdrd + L-Methionine (R)-S-oxide  (cytosol_0)
   Genes: Lelliottia_amnigena_S16_bc16__testmultiplegenomes.RAST.CDS.4479

51. O3 acetyl L serine thiosulfate 2 amino 2 carboxyethyltransferase reducing L cysteine forming (rxn05733_c0), EC 2.5.1.47, 2.5.1.49
   H2S2O3 + O-Acetyl-L-serine + trdrd => Acetate + H+ + Sulfite + L-Cysteine + trdox  (cytosol_0)
   Genes: Lelliottia_amnigena_S16_bc16__testmultiplegenomes.RAST.CDS.3811

52. peptide-methionine:thioredoxin-disulfide S-oxidoreductase (rxn07438_c0), EC 1.8.4.12
   H2O + trdox + Peptide-L-methionine <=> trdrd + Peptide-L-methionine (R)-S-oxide  (cytosol_0)
   Genes: Lelliottia_amnigena_S16_bc16__testmultiplegenomes.RAST.CDS.583

53. AMP sulfite thioredoxin disulfide oxidoreductaseadenosine 5 phosphosulfate forming (rxn05256_c0), EC 1.8.4.10
   APS + trdrd => AMP + H+ + Sulfite + trdox  (cytosol_0)
   Genes: Lelliottia_amnigena_S16_bc16__testmultiplegenomes.RAST.CDS.3438

54. hydrogen peroxide reductase (thioredoxin) (rxn09296_c0), EC 1.11.1.-
   H2O2 + trdrd => 2 H2O + trdox  (cytosol_0)
   Genes: Lelliottia_amnigena_S16_bc16__testmultiplegenomes.RAST.CDS.3773

55. aminopeptidase (rxn12635_c0), EC 3.4.13.18
   H2O + Gly-Met <=> Glycine + L-Methionine  (cytosol_0)
   Genes: (Lelliottia_amnigena_S16_bc16__testmultiplegenomes.RAST.CDS.1600 or Lelliottia_amnigena_S16_bc16__testmultiplegenomes.RAST.CDS.794) or Lelliottia_amnigena_S16_bc16__testmultiplegenomes.RAST.CDS.970 or Lelliottia_amnigena_S16_bc16__testmultiplegenomes.RAST.CDS.843 or (Lelliottia_amnigena_S16_bc16__testmultiplegenomes.RAST.CDS.2967 or Lelliottia_amnigena_S16_bc16__testmultiplegenomes.RAST.CDS.3766) or Lelliottia_amnigena_S16_bc16__testmultiplegenomes.RAST.CDS.970 or Lelliottia_amnigena_S16_bc16__testmultiplegenomes.RAST.CDS.3727

56. Gly-Leu aminopeptidase (rxn12845_c0), EC 3.4.11.2
   H2O + Gly-Leu <=> Glycine + L-Leucine  (cytosol_0)
   Genes: (Lelliottia_amnigena_S16_bc16__testmultiplegenomes.RAST.CDS.1600 or Lelliottia_amnigena_S16_bc16__testmultiplegenomes.RAST.CDS.794) or Lelliottia_amnigena_S16_bc16__testmultiplegenomes.RAST.CDS.970 or Lelliottia_amnigena_S16_bc16__testmultiplegenomes.RAST.CDS.843 or (Lelliottia_amnigena_S16_bc16__testmultiplegenomes.RAST.CDS.2967 or Lelliottia_amnigena_S16_bc16__testmultiplegenomes.RAST.CDS.3766) or Lelliottia_amnigena_S16_bc16__testmultiplegenomes.RAST.CDS.970 or Lelliottia_amnigena_S16_bc16__testmultiplegenomes.RAST.CDS.3727

57. methionyl aminopeptidase (rxn12645_c0)
   H2O + gly-asn-L <=> Glycine + L-Asparagine  (cytosol_0)
   Genes: (Lelliottia_amnigena_S16_bc16__testmultiplegenomes.RAST.CDS.1600 or Lelliottia_amnigena_S16_bc16__testmultiplegenomes.RAST.CDS.794) or Lelliottia_amnigena_S16_bc16__testmultiplegenomes.RAST.CDS.970 or Lelliottia_amnigena_S16_bc16__testmultiplegenomes.RAST.CDS.843 or (Lelliottia_amnigena_S16_bc16__testmultiplegenomes.RAST.CDS.2967 or Lelliottia_amnigena_S16_bc16__testmultiplegenomes.RAST.CDS.3766) or Lelliottia_amnigena_S16_bc16__testmultiplegenomes.RAST.CDS.970 or Lelliottia_amnigena_S16_bc16__testmultiplegenomes.RAST.CDS.3727

58. quinone reductase (rxn08976_c0), EC 1.6.5.2, 1.6.5.3
   NADH + H+ + 2-Demethylmenaquinone 8 => NAD + 2-Demethylmenaquinol 8  (cytosol_0)
   Genes: Lelliottia_amnigena_S16_bc16__testmultiplegenomes.RAST.CDS.650 or Lelliottia_amnigena_S16_bc16__testmultiplegenomes.RAST.CDS.651 or Lelliottia_amnigena_S16_bc16__testmultiplegenomes.RAST.CDS.4883

59. Trimethylamine N-oxide reductase (demethylmenaquinol 8) (rxn09315_c0)
   H+ + (CH3)3NO + 2-Demethylmenaquinol 8 <=> H2O + (CH3)3N + 2-Demethylmenaquinone 8  (cytosol_0)
   Genes: Lelliottia_amnigena_S16_bc16__testmultiplegenomes.RAST.CDS.889 or Lelliottia_amnigena_S16_bc16__testmultiplegenomes.RAST.CDS.887 or Lelliottia_amnigena_S16_bc16__testmultiplegenomes.RAST.CDS.888

60. Dimethyl sulfoxide reductase (Demethylmenaquinol 8) (rxn08356_c0)
   DMSO + 2-Demethylmenaquinol 8 <=> H2O + Methyl sulfide + 2-Demethylmenaquinone 8  (cytosol_0)
   Genes: Lelliottia_amnigena_S16_bc16__testmultiplegenomes.RAST.CDS.889 or Lelliottia_amnigena_S16_bc16__testmultiplegenomes.RAST.CDS.887 or Lelliottia_amnigena_S16_bc16__testmultiplegenomes.RAST.CDS.888

61. Dimethyl sulfoxide reductase (Menaquinol 8) (rxn08354_c0)
   DMSO + Menaquinol 8 <=> H2O + Methyl sulfide + Menaquinone 8  (cytosol_0)
   Genes: Lelliottia_amnigena_S16_bc16__testmultiplegenomes.RAST.CDS.889 or Lelliottia_amnigena_S16_bc16__testmultiplegenomes.RAST.CDS.887 or Lelliottia_amnigena_S16_bc16__testmultiplegenomes.RAST.CDS.888

62. NADH dehydrogenase (menaquinone-8 & 0 protons) (rxn08971_c0), EC 1.6.5.3
   NADH + H+ + Menaquinone 8 => NAD + Menaquinol 8  (cytosol_0)
   Genes: Lelliottia_amnigena_S16_bc16__testmultiplegenomes.RAST.CDS.4883 or Lelliottia_amnigena_S16_bc16__testmultiplegenomes.RAST.CDS.651 or Lelliottia_amnigena_S16_bc16__testmultiplegenomes.RAST.CDS.650

63. Malate dehydrogenase (menaquinone 8 as acceptor) (rxn08901_c0), EC 1.1.99.16
   L-Malate + Menaquinone 8 => Oxaloacetate + Menaquinol 8  (cytosol_0)
   Genes: Lelliottia_amnigena_S16_bc16__testmultiplegenomes.RAST.CDS.3982

64. L-Lactate dehydrogenase (menaquinone) (rxn08793_c0), EC 1.1.2.3
   L-Lactate + Menaquinone 8 => Pyruvate + Menaquinol 8  (cytosol_0)
   Genes: Lelliottia_amnigena_S16_bc16__testmultiplegenomes.RAST.CDS.53 or Lelliottia_amnigena_S16_bc16__testmultiplegenomes.RAST.CDS.2241

65. dihydroorotic acid (menaquinone-8) (rxn08336_c0), EC 1.3.3.1
   S-Dihydroorotate + Menaquinone 8 => Orotate + Menaquinol 8  (cytosol_0)
   Genes: Lelliottia_amnigena_S16_bc16__testmultiplegenomes.RAST.CDS.836

66. isopentadecanoyl-CDPdiacylglycerol:sn-glycerol-3-phosphate 3-phosphatidyltransferase (rxn10262_c0), EC 2.7.8.5
   Glycerol-3-phosphate + CDP-1,2-diisopentadecanoylglycerol <=> CMP + Diisopentadecanoylphosphatidylglycerophosphate  (cytosol_0)
   Genes: Lelliottia_amnigena_S16_bc16__testmultiplegenomes.RAST.CDS.4369

67. isopentadecanoyl-Phosphatidylglycerophosphate phosphohydrolase (rxn10268_c0), EC 3.1.3.27
   H2O + Diisopentadecanoylphosphatidylglycerophosphate => Phosphate + H+ + Diisopentadecanoylphosphatidylglycerol  (cytosol_0)
   Genes: Lelliottia_amnigena_S16_bc16__testmultiplegenomes.RAST.CDS.4701

68. anteisopentadecanoyl-glycerol-3-phosphate O-acyltransferase (rxn10209_c0), EC 2.3.1.15
   Glycerol-3-phosphate + fa4coa => CoA + 1-anteisopentadecanoyl-sn-glycerol 3-phosphate  (cytosol_0)
   Genes: Lelliottia_amnigena_S16_bc16__testmultiplegenomes.RAST.CDS.2108

69. isoheptadecanoyl-glycerol-3-phosphate O-acyltransferase (rxn10205_c0), EC 2.3.1.15
   Glycerol-3-phosphate + fa11coa => CoA + 1-isoheptadecanoyl-sn-glycerol 3-phosphate  (cytosol_0)
   Genes: Lelliottia_amnigena_S16_bc16__testmultiplegenomes.RAST.CDS.2108

70. Lysophospholipase L2 (2-acylglycerophosphotidate, n-C12:0) (rxn08817_c0), EC 3.1.1.5
   H2O + 2-dodecanoyl-sn-glycerol 3-phosphate <=> 2 H+ + Glycerol-3-phosphate + ddca  (cytosol_0)
   Genes: Lelliottia_amnigena_S16_bc16__testmultiplegenomes.RAST.CDS.2602

71. Lysophospholipase L1 (2-acylglycerophosphotidate, n-C12:0) (periplasm) (rxn08796_c0), EC 3.1.1.5
   H2O + 1-dodecanoyl-sn-glycerol 3-phosphate <=> H+ + Glycerol-3-phosphate + ddca  (cytosol_0)
   Genes: Lelliottia_amnigena_S16_bc16__testmultiplegenomes.RAST.CDS.2602

72. Lysophospholipase L2 (2-acylglycerophosphotidate, n-C18:1) (rxn08823_c0), EC 3.1.1.5
   H2O + 2-octadec-11-enoyl-sn-glycerol 3-phosphate <=> 2 H+ + Glycerol-3-phosphate + octadecenoate  (cytosol_0)
   Genes: Lelliottia_amnigena_S16_bc16__testmultiplegenomes.RAST.CDS.2602

73. Lysophospholipase L1 (2-acylglycerophosphotidate, n-C18:1) (periplasm) (rxn08802_c0), EC 3.1.1.5
   H2O + 1-octadec-11-enoyl-sn-glycerol 3-phosphate <=> 2 H+ + Glycerol-3-phosphate + octadecenoate  (cytosol_0)
   Genes: Lelliottia_amnigena_S16_bc16__testmultiplegenomes.RAST.CDS.2602

74. anteisopentadecanoyl-CDPdiacylglycerol:sn-glycerol-3-phosphate 3-phosphatidyltransferase (rxn10263_c0), EC 2.7.8.5
   Glycerol-3-phosphate + CDP-1,2-dianteisopentadecanoylglycerol <=> CMP + Dianteisopentadecanoylphosphatidylglycerophosphate  (cytosol_0)
   Genes: Lelliottia_amnigena_S16_bc16__testmultiplegenomes.RAST.CDS.4369

75. anteisopentadecanoyl-Phosphatidylglycerophosphate phosphohydrolase (rxn10269_c0), EC 3.1.3.27
   H2O + Dianteisopentadecanoylphosphatidylglycerophosphate => Phosphate + H+ + Dianteisopentadecanoylphosphatidylglycerol  (cytosol_0)
   Genes: Lelliottia_amnigena_S16_bc16__testmultiplegenomes.RAST.CDS.4701

76. glycerol-3-phosphate acyltransferase (C18:0) (rxn08551_c0), EC 2.3.1.15
   H+ + Glycerol-3-phosphate + Octadecanoyl-ACP => ACP + 1-octadecanoyl-sn-glycerol 3-phosphate  (cytosol_0)
   Genes: Lelliottia_amnigena_S16_bc16__testmultiplegenomes.RAST.CDS.2108

77. stearyl-ACP:[acyl-carrier-protein] transferase (rxn05459_c0), EC 2.3.1.3
   CoA + H+ + Octodecanoyl-ACP <=> strcoa + ACP  (cytosol_0)
   Genes: Lelliottia_amnigena_S16_bc16__testmultiplegenomes.RAST.CDS.2830 or Lelliottia_amnigena_S16_bc16__testmultiplegenomes.RAST.CDS.671

78. acyl-[acyl-carrier-protein] synthetase  (n-C16:1) (rxn08017_c0), EC 6.2.1.20
   ATP + ACP + hexadecenoate => PPi + AMP + 2 H+ + Hexadecenoyl-ACP  (cytosol_0)
   Genes: Lelliottia_amnigena_S16_bc16__testmultiplegenomes.RAST.CDS.3376 or Lelliottia_amnigena_S16_bc16__testmultiplegenomes.RAST.CDS.669 or Lelliottia_amnigena_S16_bc16__testmultiplegenomes.RAST.CDS.3376

79. glycerol-3-phosphate acyltransferase (C16:1) (rxn08550_c0), EC 2.3.1.15
   2 H+ + Glycerol-3-phosphate + Hexadecenoyl-ACP => ACP + 1-hexadec-9-enoyl-sn-glycerol 3-phosphate  (cytosol_0)
   Genes: Lelliottia_amnigena_S16_bc16__testmultiplegenomes.RAST.CDS.2108

80. palmitate acyl carrier protein ligase (rxn08016_c0), EC 6.2.1.20
   ATP + Palmitate + ACP => PPi + AMP + 2 H+ + Palmitoyl-ACP  (cytosol_0)
   Genes: Lelliottia_amnigena_S16_bc16__testmultiplegenomes.RAST.CDS.3376 or Lelliottia_amnigena_S16_bc16__testmultiplegenomes.RAST.CDS.3376

81. glycerol-3-phosphate acyltransferase (C16:0) (rxn08549_c0), EC 2.3.1.15
   2 H+ + Glycerol-3-phosphate + Palmitoyl-ACP => ACP + 1-hexadecanoyl-sn-glycerol 3-phosphate  (cytosol_0)
   Genes: Lelliottia_amnigena_S16_bc16__testmultiplegenomes.RAST.CDS.2108 or Lelliottia_amnigena_S16_bc16__testmultiplegenomes.RAST.CDS.669

82. acyl-[acyl-carrier-protein] synthetase  (n-C8:0) (rxn08022_c0), EC 6.2.1.20, 6.2.1.47
   ATP + octanoate + ACP => PPi + AMP + H+ + Octanoyl-ACP  (cytosol_0)
   Genes: Lelliottia_amnigena_S16_bc16__testmultiplegenomes.RAST.CDS.3376 or Lelliottia_amnigena_S16_bc16__testmultiplegenomes.RAST.CDS.3376

83. laurate acyl carrier protein ligase (rxn08020_c0), EC 6.2.1.20
   ATP + ddca + ACP => PPi + AMP + H+ + Dodecanoyl-ACP  (cytosol_0)
   Genes: Lelliottia_amnigena_S16_bc16__testmultiplegenomes.RAST.CDS.669 or Lelliottia_amnigena_S16_bc16__testmultiplegenomes.RAST.CDS.3376 or Lelliottia_amnigena_S16_bc16__testmultiplegenomes.RAST.CDS.3376